Protein biosynthesis > ribosome biogenesis > small ribosomal subunit (SSU) > SSU proteome > component RPS23
Salvia bowleyana, MapMan bin assignment (PLAZA 5.0)

Identifier: 17.1.3.1.24
Parent bin: Protein biosynthesis > ribosome biogenesis > small ribosomal subunit (SSU) > SSU proteome

Genes assigned to this bin (5):
- SalBow3G0176
- SalBow3G0265
- SalBow3G2869
- SalBow4G3192
- SalBow8G5251
